A KEGG organism pathway
Organism: Corynebacterium marinum (Prokaryotes > Bacteria > Actinomycetota > Corynebacterium)
Genes are placed on KEGG's reference pathway by orthology. The organism may not use every step.

Reactions
  di-trans,poly-cis-Undecaprenyl diphosphate => di-trans,poly-cis-Undecaprenyl phosphate. di-trans,poly-cis-Undecaprenyl diphosphate + H2O <=> di-trans,poly-cis-Undecaprenyl phosphate + Orthophosphate (R05627, EC 3.6.1.27). Catalysed by undecaprenyl-diphosphatase: uppP (B840_06345).
  UDP-N-acetyl-D-glucosamine + di-trans,poly-cis-Undecaprenyl phosphate => N-Acetyl-alpha-D-glucosaminyl-diphospho-ditrans,octacis-undecaprenol. UDP-N-acetyl-D-glucosamine + di-trans,poly-cis-Undecaprenyl phosphate <=> N-Acetyl-alpha-D-glucosaminyl-diphospho-ditrans,octacis-undecaprenol + UMP (R12859, EC 2.7.8.33). Catalysed by UDP-GlcNAc:undecaprenyl-phosphate/decaprenyl-phosphate GlcNAc-1-phosphate transferase: B840_05055.

The pathway described above: Teichoic acid biosynthesis - Corynebacterium marinum
KEGG pathway cmq00552
Class: Metabolism > Glycan biosynthesis and metabolism
